Phenylalanine, tyrosine and tryptophan biosynthesis in Corynebacterium gottingense
Subsystem of 2041036.3 (emmamglass/ProbioticsAndWomensHealth), a genome-scale metabolic model of Corynebacterium gottingense. It holds 18 reactions and 22 genes.
The model file names no subsystems; reactions are grouped by the subsystem or pathway that their identifiers have in BiGG, VMH, KEGG or MetaCyc, so a group may be only a fragment of its pathway.
Identifiers like cii:CIMIT_11185 are KEGG genes, often of other species, which seem to stand in for this genome's matching genes.

1. L-Arogenate hydro-lyase (decarboxylating) (rxn19253_c), EC 4.2.1.51, 4.2.1.91
   Pretyrosine + H+ -> L-Phenylalanine + H2O + CO2  (cytosol)
   Genes: cii:CIMIT_11185 or avi:Avi_0614 or acom:CEW83_20160

2. Dahpsyn-Rxn.N (rxn38069_c), EC 2.5.1.54, 4.1.2.15
   H2O + Phosphoenolpyruvate + D-Erythrose4-phosphate -> DAHP + Phosphate  (cytosol)
   Genes: cii:CIMIT_08255

3. 3-Dehydroquinate-Synthase-Rxn.D (rxn32559_c), EC 4.2.3.4
   DAHP -> Phosphate + 5-Dehydroquinate  (cytosol)
   Genes: cii:CIMIT_06855

4. 3-DEHYDROQUINATE-DEHYDRATASE-RXN (rxn30580_c), EC 4.2.1.10
   5-Dehydroquinate <-> H2O + 3-Dehydroshikimate  (cytosol)
   Genes: cii:CIMIT_06850

5. Shikimate 5-Dehydrogenase (rxn27110_c), EC 1.1.1.25, 1.1.1.282
   Shikimate + NADP <-> 3-Dehydroshikimate + NADPH + H+  (cytosol)
   Genes: ptp:RCA23_c30470 or csan:E3227_08855

6. ATP:shikimate 3-phosphotransferase (rxn38710_c), EC 2.7.1.71
   ATP + Shikimate <-> ADP + H+ + 3-phosphoshikimate  (cytosol)
   Genes: cii:CIMIT_06860

7. 3-Phosphoshikimate 1-Carboxyvinyltransferase (rxn33166_c), EC 2.5.1.19
   3-phosphoshikimate + Phosphoenolpyruvate -> Phosphate + 5-O--1-Carboxyvinyl-3-phosphoshikimate  (cytosol)
   Genes: cii:CIMIT_02885

8. Chorismate Synthase (rxn32460_c), EC 4.2.3.5
   5-O--1-Carboxyvinyl-3-phosphoshikimate -> Phosphate + Chorismate  (cytosol)
   Genes: brv:CFK39_00005 or cii:CIMIT_06865

9. ANS (rxn38043_c), EC 4.1.3.27
   Chorismate + L-Glutamine -> Anthranilate + Pyruvate + L-Glutamate + H+  (cytosol)
   Genes: cii:CIMIT_12020 or cgv:CGLAU_12135

10. ANPRT (rxn38274_c), EC 2.4.2.18
   Anthranilate + PRPP -> PPi + H+ + N-5-phosphoribosyl-anthranilate  (cytosol)
   Genes: daa:AKL17_1428 or cii:CIMIT_12025

11. Pra Isomerase (rxn28082_c), EC 5.3.1.24
   N-5-phosphoribosyl-anthranilate <-> 1-(2-carboxyphenylamino)-1-deoxyribulose 5-phosphate  (cytosol)
   Genes: cii:CIMIT_12030

12. 1-(2-Carboxyphenylamino)-1-deoxy-D-ribulose-5-phosphate (rxn33706_c), EC 4.1.1.48
   1-(2-carboxyphenylamino)-1-deoxyribulose 5-phosphate + H+ -> Indoleglycerol phosphate + H2O + CO2  (cytosol)
   Genes: cii:CIMIT_12030 or cii:CIMIT_07915

13. (1S,2R)-1-C-(Indol-3-Yl)Glycerol 3-Phosphate D-Glyceraldehyde-3-Phosphate-Lyase (rxn33281_c), EC 4.1.2.8, 4.2.1.20
   Indoleglycerol phosphate <-> indol + Glyceraldehyde3-phosphate  (cytosol)
   Genes: cii:CIMIT_12040 or cii:CIMIT_12035

14. L-Serine hydro-lyase (adding indoleglycerol-phosphate) (rxn30979_c), EC 4.2.1.122, 4.2.1.20
   L-Serine + indol -> L-Tryptophan + H2O  (cytosol)
   Genes: cii:CIMIT_12040 or cii:CIMIT_12035

15. Chorismate Pyruvate-Lyase (Amino-Accepting; Anthranilate-Forming) (rxn32242_c), EC 4.1.3.27
   NH3 + Chorismate -> H2O + Pyruvate + H+ + Anthranilate  (cytosol)
   Genes: cii:CIMIT_12020 or cgv:CGLAU_12135

16. Chorismate Mutase (rxn33299_c), EC 5.4.99.5
   Chorismate -> Prephenate  (cytosol)
   Genes: cii:CIMIT_03420

17. Prephenate Dehydratase (rxn33346_c), EC 4.2.1.51, 4.2.1.91
   Prephenate + H+ -> Phenylpyruvate + H2O + CO2  (cytosol)
   Genes: cii:CIMIT_11185 or avi:Avi_0614 or acom:CEW83_20160

18. Prephenate Dehydrogenase (rxn33078_c), EC 1.3.1.12
   NAD + Prephenate -> NADH + CO2 + p-hydroxyphenylpyruvate  (cytosol)
   Genes: cii:CIMIT_00625

Genes: cii:CIMIT_12020, cgv:CGLAU_12135, cii:CIMIT_12030, cii:CIMIT_07915, brv:CFK39_00005, cii:CIMIT_06865, daa:AKL17_1428, cii:CIMIT_12025, cii:CIMIT_11185, avi:Avi_0614, acom:CEW83_20160, cii:CIMIT_08255, ptp:RCA23_c30470, csan:E3227_08855, cii:CIMIT_06850, cii:CIMIT_00625, cii:CIMIT_12040, cii:CIMIT_12035, cii:CIMIT_02885, cii:CIMIT_06855, cii:CIMIT_06860, cii:CIMIT_03420